Organism: Streptomyces gardneri. Proteins placed by automatic annotation (unreviewed entries).

Member: enoyl-[acyl-carrier-protein] reductase (NADH) (EC 1.3.1.9). Genes: SGA01_65330 (A0A4Y3RV60)
  a 2,3-saturated acyl-[ACP] + NAD(+) = a (2E)-enoyl-[ACP] + NADH + H(+) [RHEA:10240]

Pathway: mycolic acid biosynthesis (lipid metabolism) in Streptomyces gardneri.
